Organism: Yersinia ruckeri. Proteins placed by automatic annotation (unreviewed entries).

Sub-pathway: L-serine from 3-phospho-D-glycerate
Step 1 of 3: phosphoglycerate dehydrogenase (EC 1.1.1.95); 2-oxoglutarate reductase (EC 1.1.1.399). Genes: serA2 (NCTC10476_02764, A0A085UB56)
  (2R)-3-phosphoglycerate + NAD(+) = 3-phosphooxypyruvate + NADH + H(+) [RHEA:12641]
  (R)-2-hydroxyglutarate + NAD(+) = 2-oxoglutarate + NADH + H(+) [RHEA:49612]
Step 2 of 3: phosphoserine transaminase (EC 2.6.1.52). Genes: serC (NCTC10476_00741, A0A085U9V4)
  O-phospho-L-serine + 2-oxoglutarate = 3-phosphooxypyruvate + L-glutamate [RHEA:14329]
  4-(phosphooxy)-L-threonine + 2-oxoglutarate = (R)-3-hydroxy-2-oxo-4-phosphooxybutanoate + L-glutamate [RHEA:16573]
Step 3 of 3: phosphoserine phosphatase (EC 3.1.3.3). Genes: serB (NCTC10476_01548, A0A085U2P7)
  O-phospho-L-serine + H2O = L-serine + phosphate [RHEA:21208]
  O-phospho-D-serine + H2O = D-serine + phosphate [RHEA:24873]

Pathway: L-serine biosynthesis (amino-acid biosynthesis) in Yersinia ruckeri.
